APOE: predicted functional interactions
Reactome functional interaction network. Organism: Homo sapiens.

APOE has a predicted functional interaction (classifier score) with ALB (0.92), APOC1 (0.94), APP (0.95), MAP2 (0.91), MAPT (0.93), NOS3 (0.92), PRDX2 (0.91), PSEN1 (0.90), TMCC2 (0.91), VLDLR (0.93).